7-cyano-7-deazaguanine biosynthesis in Vibrio hepatarius

Class: Purine metabolism. Proteins placed by automatic annotation (unreviewed entries).

Member: 6-carboxytetrahydropterin synthase (EC 4.1.2.50). Genes: AKJ31_07315 (A0A0M0I1U1)
  7,8-dihydroneopterin 3'-triphosphate + H2O = 6-carboxy-5,6,7,8-tetrahydropterin + triphosphate + acetaldehyde + 2 H(+) [RHEA:27966]
Member: 7-carboxy-7-deazaguanine synthase (EC 4.3.99.3). Genes: queE (AKJ31_18290, A0A0M0HWI6)
  6-carboxy-5,6,7,8-tetrahydropterin + H(+) = 7-carboxy-7-carbaguanine + NH4(+) [RHEA:27974]
Member: 7-cyano-7-deazaguanine synthase (EC 6.3.4.20). Genes: queC (AKJ31_18295, A0A0M0HWK0)
  7-carboxy-7-carbaguanine + NH4(+) + 2 ATP = 7-cyano-7-carbaguanine + 2 AMP + 2 diphosphate + 2 H(+) [RHEA:27982]
